Organism: Lonicera japonica
Source: MapMan bin assignment (PLAZA 5.0)

Genes assigned to this bin (3):
- Lj3C1075T3
- Lj5A91G47
- Lj6C834G7

MapMan bin: Cellular respiration > pyruvate oxidation > mitochondrial pyruvate dehydrogenase complex > component E1 heterodimer > subunit beta
Identifier: 2.2.1.1.2
Parent bin: Cellular respiration > pyruvate oxidation > mitochondrial pyruvate dehydrogenase complex > component E1 heterodimer
